AGORA2 Gordonibacter pamelaeae ERR2221155: Pyruvate metabolism
Organism: Gordonibacter pamelaeae ERR2221155
14 reactions and 16 genes.
Reactions are grouped by the subsystem they have in other AGORA2 strains.

1. aldehyde dehydrogenase (aminoacetaldehyde, nad[c]), EC 1.2.1.3
   Aminoacetaldehyde + Water + Nicotinamide adenine dinucleotide <-> Glycine + 2 proton + Nicotinamide adenine dinucleotide - reduced  (cytoplasm)
   Genes: ERR2221155.contigs.RAST.CDS.1287 or ERR2221155.contigs.RAST.CDS.1363

2. Acetyl-CoA:carbon-dioxide ligase (ADP-forming), EC 6.4.1.2
   Acetyl-CoA + Carboxybiotin-carboxyl-carrier protein -> Holocarboxylase (biotin covalent bound to Lys residue of apoC) + Malonyl-CoA  (cytoplasm)
   Genes: unknown gene and ERR2221155.contigs.RAST.CDS.2351

3. acetate kinase, EC 2.7.2.1
   Acetate + ATP <-> Acetyl phosphate + ADP  (cytoplasm)
   Genes: ERR2221155.contigs.RAST.CDS.2260

4. phosphotransacetylase, EC 2.3.1.8
   Acetyl-CoA + hydrogenphosphate <-> Acetyl phosphate + Coenzyme A  (cytoplasm)
   Genes: ERR2221155.contigs.RAST.CDS.2261

5. alcohol dehydrogenase (glycerol), EC 1.1.1.1
   D-Glyceraldehyde + proton + Nicotinamide adenine dinucleotide - reduced <-> Glycerol + Nicotinamide adenine dinucleotide  (cytoplasm)
   Genes: ERR2221155.contigs.RAST.CDS.1286

6. alcohol dehydrogenase (butanol), EC 1.1.1.-
   butanol + Nicotinamide adenine dinucleotide <-> Butanal + proton + Nicotinamide adenine dinucleotide - reduced  (cytoplasm)
   Genes: ERR2221155.contigs.RAST.CDS.1159 and unknown gene

7. Dihydroxyacetone phosphotransferase, EC 2.7.1.121
   glycerone + Phosphoenolpyruvate -> Dihydroxyacetone phosphate + Pyruvate  (cytoplasm)
   Genes: ERR2221155.contigs.RAST.CDS.3044

8. Pyruvate-flavodoxin oxidoreductase (EC 1.2.7.-), EC 1.2.7.1
   Acetyl-CoA + Carbon dioxide + Reduced ferredoxin <-> Coenzyme A + Oxidized ferredoxin + proton + Pyruvate  (cytoplasm)
   Genes: ERR2221155.contigs.RAST.CDS.994 or ERR2221155.contigs.RAST.CDS.992 or ERR2221155.contigs.RAST.CDS.993 or ERR2221155.contigs.RAST.CDS.633

9. Lactaldehyde Dehydrogenase, EC 1.2.1.22
   Water + (S)-lactaldehyde + Nicotinamide adenine dinucleotide -> 2 proton + L-lactate + Nicotinamide adenine dinucleotide - reduced  (cytoplasm)
   Genes: ERR2221155.contigs.RAST.CDS.2470

10. L-Lactate dehydrogenase, irreversible
   2 Ferricytochrome c + L-lactate -> 2 Ferrocytochrome C + 2 proton + Pyruvate  (cytoplasm)
   Genes: ERR2221155.contigs.RAST.CDS.2954

11. L-Lactate dehydrogenase (ubiquinone), EC 1.1.2.3
   L-lactate + Ubiquinone-8 -> Pyruvate + Ubiquinol-8  (cytoplasm)
   Genes: ERR2221155.contigs.RAST.CDS.2954

12. L-Lactate dehydrogenase (menaquinone), EC 1.1.2.3
   L-lactate + Menaquinone 8 -> Menaquinol 8 + Pyruvate  (cytoplasm)
   Genes: ERR2221155.contigs.RAST.CDS.2954

13. Hydroxyacylglutathione Hydrolase, EC 3.1.2.6
   Water + (R)-S-lactoylglutathionate(1-) -> Reduced glutathione + proton + D-lactate  (cytoplasm)
   Genes: ERR2221155.contigs.RAST.CDS.1102

14. Lactoylglutathione Lyase, EC 4.4.1.5
   Reduced glutathione + methylglyoxal -> (R)-S-lactoylglutathionate(1-)  (cytoplasm)
   Genes: ERR2221155.contigs.RAST.CDS.2059

Genes: ERR2221155.contigs.RAST.CDS.1287, ERR2221155.contigs.RAST.CDS.1363, ERR2221155.contigs.RAST.CDS.2351, ERR2221155.contigs.RAST.CDS.2260, ERR2221155.contigs.RAST.CDS.1286, ERR2221155.contigs.RAST.CDS.1159, ERR2221155.contigs.RAST.CDS.3044, ERR2221155.contigs.RAST.CDS.1102, ERR2221155.contigs.RAST.CDS.2470, ERR2221155.contigs.RAST.CDS.2059, ERR2221155.contigs.RAST.CDS.2954, ERR2221155.contigs.RAST.CDS.994, ERR2221155.contigs.RAST.CDS.992, ERR2221155.contigs.RAST.CDS.993, ERR2221155.contigs.RAST.CDS.633, ERR2221155.contigs.RAST.CDS.2261